5-methoxycarbonylmethyl-2-thiouridine-tRNA biosynthesis in Athene cunicularia

Class: tRNA modification. Proteins placed by automatic annotation (unreviewed entries).

Member: molybdopterin-synthase adenylyltransferase (EC 2.7.7.80); molybdopterin synthase sulfurtransferase (EC 2.8.1.11). Genes: MOCS3 (A0A663MVM8)
  [molybdopterin-synthase sulfur-carrier protein]-C-terminal Gly-Gly + ATP + H(+) = [molybdopterin-synthase sulfur-carrier protein]-C-terminal Gly-Gly-AMP + diphosphate [RHEA:43616]
  [molybdopterin-synthase sulfur-carrier protein]-C-terminal Gly-Gly-AMP + S-sulfanyl-L-cysteinyl-[cysteine desulfurase] + AH2 = [molybdopterin-synthase sulfur-carrier protein]-C-terminal-Gly-aminoethanethioate + L-cysteinyl-[cysteine desulfurase] + A + AMP + 2 H(+) [RHEA:48612]
Member: tRNA carboxymethyluridine synthase (EC 2.3.1.311). Genes: ELP3 (A0A663MG59)
  uridine(34) in tRNA + acetyl-CoA + S-adenosyl-L-methionine + H2O = 5-(carboxymethyl)uridine(34) in tRNA + 5'-deoxyadenosine + L-methionine + CoA + 2 H(+) [RHEA:61020]
Other members. Genes: ELP2 (A0A663LMV1), ELP6 (A0A663M6K7), ELP4 (A0A663MCT5), ELP1 (A0A663N8S1), URM1 (A0A663NC14)
